AGORA2 Achromobacter xylosoxidans ERR2221245: Ubiquinone and other terpenoid-quinone biosynthesis
Organism: Achromobacter xylosoxidans ERR2221245
17 reactions and 8 genes.

1. oxidoreductase (2OMMBOX), EC 1.14.13.-
   2-Octaprenyl-3-methyl-6-methoxy-1,4-benzoquinone + NADPH + O2 -> H2O + NADP+ + 2-Octaprenyl-3-methyl-5-hydroxy-6-methoxy-1,4-benzoquinone  (cytosol)
   Genes: ERR2221245.contigs.RAST.CDS.3876

2. 3-demethylubiquinone-9 3-o-methyltransferase (DMQMT2), EC 2.1.1.64
   S-Adenosyl-L-methionine + 2-Octaprenyl-3-methyl-5-hydroxy-6-methoxy-1,4-benzoquinone <-> S-Adenosyl-L-homocysteine + Ubiquinone-8  (cytosol)
   Genes: ERR2221245.contigs.RAST.CDS.5002

3. S-adenosylmethione:2-demthylmenaquinone methyltransferase (menaquinone 7), reversed (AMMQT7rev), EC 2.1.1.163
   S-Adenosyl-L-homocysteine + H+ + Menaquinone 7 -> 2-Demethylmenaquinone 7 + S-Adenosyl-L-methionine  (cytosol)

4. 1,4-dihydroxy-2-naphthoate polyprenyltransferase (DHNAOT7), EC 2.5.1.74
   2-Demethylmenaquinone 7 + CO2 + NADH + Diphosphate -> 1,4-Dihydroxy-2-naphthoate + all-trans-Heptaprenyl diphosphate + NAD+  (cytosol)

5. 1,4-dihydroxy-2-naphthoate octaprenyltransferase (DHNAOT4), EC 2.5.1.74
   1,4-Dihydroxy-2-naphthoate + H+ + all-trans-Octaprenyl diphosphate -> 2-Demethylmenaquinol 8 + CO2 + Diphosphate  (cytosol)

6. S-adenosylmethione:2-demthylmenaquinole methyltransferase (menaquinone 8) (AMMQLT8), EC 2.1.1.163
   2-Demethylmenaquinol 8 + S-Adenosyl-L-methionine -> S-Adenosyl-L-homocysteine + H+ + Menaquinol 8  (cytosol)

7. 3-Dimethylubiquinonol 3-methyltransferase (DMQMT), EC 2.1.1.64
   2-Octaprenyl-3-methyl-5-hydroxy-6-methoxy-1,4-benzoquinol + S-Adenosyl-L-methionine -> S-Adenosyl-L-homocysteine + H+ + Ubiquinol-8  (cytosol)

8. 2-octaprenyl-6-hydroxyphenol methylase (OHPHM), EC 2.1.1.222, 2.1.1.64
   2-Octaprenyl-6-hydroxyphenol + S-Adenosyl-L-methionine -> 2-Octaprenyl-6-methoxyphenol + S-Adenosyl-L-homocysteine + H+  (cytosol)
   Genes: ERR2221245.contigs.RAST.CDS.5002

9. 2-octaprenyl-6-methoxyphenol hydroxylase (2OMPHH), EC 1.14.13.-
   2-Octaprenyl-6-methoxyphenol + O2 -> 2-Octaprenyl-6-methoxy-1,4-benzoquinone + H2O  (cytosol)
   Genes: ERR2221245.contigs.RAST.CDS.2231

10. 2-octaprenyl-6-methoxyphenol hydroxylase (anaerobic) (OMPHHX3), EC 1.14.13.-
   2-Octaprenyl-6-methoxyphenol + 2 ATP + 3 H2O + NAD+ -> 2-Octaprenyl-6-methoxy-1,4-benzoquinol + 2 ADP + 3 H+ + NADH + 2 phosphate  (cytosol)

11. 2-Octaprenyl-6-methoxy-benzoquinol methylase (OMBZLM), EC 2.1.1.201
   2-Octaprenyl-6-methoxy-1,4-benzoquinol + S-Adenosyl-L-methionine -> 2-Octaprenyl-3-methyl-6-methoxy- 1,4-benzoquinol + S-Adenosyl-L-homocysteine + H+  (cytosol)

12. 2-Octaprenyl-3-methyl-6-methoxy-1,4-benzoquinol hydroxylase (anaerobic) (OMMBLHX3), EC 1.14.13.-
   2-Octaprenyl-3-methyl-6-methoxy- 1,4-benzoquinol + 2 ATP + 3 H2O + NAD+ -> 2-Octaprenyl-3-methyl-5-hydroxy-6-methoxy-1,4-benzoquinol + 2 ADP + 3 H+ + NADH + 2 phosphate  (cytosol)

13. Chorismate pyruvate lyase (CHRPL), EC 4.1.3.40
   chorismate -> 4-hydroxybenzoate + Pyruvate  (cytosol)
   Genes: ERR2221245.contigs.RAST.CDS.135

14. Hydroxybenzoate octaprenyltransferase (HBZOPT), EC 2.5.1.39
   4-hydroxybenzoate + all-trans-Octaprenyl diphosphate -> 3-Octaprenyl-4-hydroxybenzoate + Diphosphate  (cytosol)
   Genes: ERR2221245.contigs.RAST.CDS.2913

15. Octaprenyl-hydroxybenzoate decarboxylase (OPHBDC), EC 4.1.1.-
   3-Octaprenyl-4-hydroxybenzoate + H+ -> 2-Octaprenylphenol + CO2  (cytosol)
   Genes: ERR2221245.contigs.RAST.CDS.177 or ERR2221245.contigs.RAST.CDS.3217

16. R04987 (NOPHMO), EC 1.14.13.-
   2-Octaprenylphenol + H+ + NADPH + O2 -> 2-Octaprenyl-6-hydroxyphenol + H2O + NADP+  (cytosol)
   Genes: ERR2221245.contigs.RAST.CDS.3757

17. 2-Octaprenylphenol hydroxylase (anaerobic) (OPHHX3)
   2-Octaprenylphenol + 2 ATP + 3 H2O + NAD+ -> 2-Octaprenyl-6-hydroxyphenol + 2 ADP + 3 H+ + NADH + 2 phosphate  (cytosol)